Organism: Ailuropoda melanoleuca. Proteins placed by automatic annotation (unreviewed entries).

Sub-pathway: CDP-diacylglycerol from sn-glycerol 3-phosphate
Step 1 of 3: glycerol-3-phosphate 1-O-acyltransferase (EC 2.3.1.15). Genes: GPAM (G1MAU4)
  sn-glycerol 3-phosphate + an acyl-CoA = a 1-acyl-sn-glycero-3-phosphate + CoA [RHEA:15325]
  sn-glycerol 3-phosphate + hexadecanoyl-CoA = 1-hexadecanoyl-sn-glycero-3-phosphate + CoA [RHEA:35723]
  sn-glycerol 3-phosphate + (9Z)-octadecenoyl-CoA = 1-(9Z-octadecenoyl)-sn-glycero-3-phosphate + CoA [RHEA:37199]
  (9Z,12Z)-octadecadienoyl-CoA + sn-glycerol 3-phosphate = 1-(9Z,12Z)-octadecadienoyl-sn-glycero-3-phosphate + CoA [RHEA:37203]
  dodecanoyl-CoA + sn-glycerol 3-phosphate = 1-dodecanoyl-sn-glycerol 3-phosphate + CoA [RHEA:35727]
  sn-glycerol 3-phosphate + octadecanoyl-CoA = 1-octadecanoyl-sn-glycero-3-phosphate + CoA [RHEA:37195]
  1-acyl-sn-glycero-3-phospho-(1'-sn-glycerol) + an acyl-CoA = a 1,2-diacyl-sn-glycero-3-phospho-(1'-sn-glycerol) + CoA [RHEA:33203]
Step 3 of 3: phosphatidate cytidylyltransferase (EC 2.7.7.41). Genes: TAMM41 (G1LWW4)
  a 1,2-diacyl-sn-glycero-3-phosphate + CTP + H(+) = a CDP-1,2-diacyl-sn-glycerol + diphosphate [RHEA:16229]
Step 3 of 3: phosphatidate cytidylyltransferase (EC 2.7.7.41). Genes: CDS1 (G1LAF9)
  a 1,2-diacyl-sn-glycero-3-phosphate + CTP + H(+) = a CDP-1,2-diacyl-sn-glycerol + diphosphate [RHEA:16229]
  1-hexadecanoyl-2-(5Z,8Z,11Z,14Z-eicosatetraenoyl)-sn-glycero-3-phosphate + CTP + H(+) = 1-hexadecanoyl-2-(5Z,8Z,11Z,14Z-eicosatetraenoyl)-sn-glycero-3-cytidine-5'-diphosphate + diphosphate [RHEA:45652]
  1,2-di-(9Z-octadecenoyl)-sn-glycero-3-phosphate + CTP + H(+) = 1,2-di-(9Z-octadecenoyl)-sn-glycero-3-cytidine-5'-diphosphate + diphosphate [RHEA:45676]
  1-octadecanoyl-2-(4Z,7Z,10Z,13Z,16Z,19Z-docosahexaenoyl)-sn-glycero-3-phosphate + CTP + H(+) = 1-octadecanoyl-2-(4Z,7Z,10Z,13Z,16Z,19Z-docosahexaenoyl)-sn-glycero-3-cytidine-5'-diphosphate + diphosphate [RHEA:45668]
  1-octadecanoyl-2-(9Z-octadecenoyl)-sn-glycero-3-phosphate + CTP + H(+) = 1-octadecanoyl-2-(9Z-octadecenoyl)-sn-glycero-3-cytidine-5'-diphosphate + diphosphate [RHEA:45664]
  1-octadecanoyl-2-(9Z,12Z-octadecadienoyl)-sn-glycero-3-phosphate + CTP + H(+) = 1-octadecanoyl-2-(9Z,12Z-octadecadienoyl)-sn-glycero-3-cytidine-5'-diphosphate + diphosphate [RHEA:45660]
  1,2-di-(9Z,12Z-octadecadienoyl)-sn-glycero-3-phosphate + CTP + H(+) = 1,2-di-(9Z,12Z-octadecadienoyl)-sn-glycero-3-cytidine-5'-diphosphate + diphosphate [RHEA:45672]
  1-octadecanoyl-2-(5Z,8Z,11Z,14Z-eicosatetraenoyl)-sn-glycero-3-phosphate + CTP + H(+) = 1-octadecanoyl-2-(5Z,8Z,11Z,14Z-eicosatetraenoyl)-sn-glycero-3-cytidine-5'-diphosphate + diphosphate [RHEA:45648]
  1,2-di-(5Z,8Z,11Z,14Z)-eicosatetraenoyl-sn-glycero-3-phosphate + CTP + H(+) = 1,2-di-(5Z,8Z,11Z,14Z-eicosatetraenoyl)-sn-glycero-3-cytidine-5'-diphosphate + diphosphate [RHEA:45656]
Step 3 of 3: phosphatidate cytidylyltransferase (EC 2.7.7.41). Genes: CDS2 (G1LRD2)
  a 1,2-diacyl-sn-glycero-3-phosphate + CTP + H(+) = a CDP-1,2-diacyl-sn-glycerol + diphosphate [RHEA:16229]
  1,2-di-(9Z-octadecenoyl)-sn-glycero-3-phosphate + CTP + H(+) = 1,2-di-(9Z-octadecenoyl)-sn-glycero-3-cytidine-5'-diphosphate + diphosphate [RHEA:45676]
  1-hexadecanoyl-2-(5Z,8Z,11Z,14Z-eicosatetraenoyl)-sn-glycero-3-phosphate + CTP + H(+) = 1-hexadecanoyl-2-(5Z,8Z,11Z,14Z-eicosatetraenoyl)-sn-glycero-3-cytidine-5'-diphosphate + diphosphate [RHEA:45652]
  1-octadecanoyl-2-(4Z,7Z,10Z,13Z,16Z,19Z-docosahexaenoyl)-sn-glycero-3-phosphate + CTP + H(+) = 1-octadecanoyl-2-(4Z,7Z,10Z,13Z,16Z,19Z-docosahexaenoyl)-sn-glycero-3-cytidine-5'-diphosphate + diphosphate [RHEA:45668]
  1-octadecanoyl-2-(5Z,8Z,11Z,14Z-eicosatetraenoyl)-sn-glycero-3-phosphate + CTP + H(+) = 1-octadecanoyl-2-(5Z,8Z,11Z,14Z-eicosatetraenoyl)-sn-glycero-3-cytidine-5'-diphosphate + diphosphate [RHEA:45648]
  1-octadecanoyl-2-(9Z,12Z-octadecadienoyl)-sn-glycero-3-phosphate + CTP + H(+) = 1-octadecanoyl-2-(9Z,12Z-octadecadienoyl)-sn-glycero-3-cytidine-5'-diphosphate + diphosphate [RHEA:45660]
  1-octadecanoyl-2-(9Z-octadecenoyl)-sn-glycero-3-phosphate + CTP + H(+) = 1-octadecanoyl-2-(9Z-octadecenoyl)-sn-glycero-3-cytidine-5'-diphosphate + diphosphate [RHEA:45664]
  1,2-di-(5Z,8Z,11Z,14Z)-eicosatetraenoyl-sn-glycero-3-phosphate + CTP + H(+) = 1,2-di-(5Z,8Z,11Z,14Z-eicosatetraenoyl)-sn-glycero-3-cytidine-5'-diphosphate + diphosphate [RHEA:45656]
  1,2-di-(9Z,12Z-octadecadienoyl)-sn-glycero-3-phosphate + CTP + H(+) = 1,2-di-(9Z,12Z-octadecadienoyl)-sn-glycero-3-cytidine-5'-diphosphate + diphosphate [RHEA:45672]

Pathway: CDP-diacylglycerol biosynthesis (phospholipid metabolism) in Ailuropoda melanoleuca.
